A KEGG organism pathway
Organism: Acinetobacter guillouiae (Prokaryotes > Bacteria > other Gammaproteobacteria > Acinetobacter)
Projected from a reference pathway through KEGG orthologs, so not all of it need apply to this organism.

Reactions
  L-Methionine => S-Adenosyl-L-methionine. Orthophosphate + Diphosphate + S-Adenosyl-L-methionine <=> ATP + L-Methionine + H2O (R00177, EC 2.5.1.6). Catalysed by S-adenosylmethionine synthetase: metK (AS4_25800).
  3-Dehydroshikimate => 3,5-Dehydroshikimate. 3-Dehydroshikimate + NADP+ <=> 3,5-Dehydroshikimate + NADPH + H+ (R12885, EC 1.1.1.25). Catalysed by shikimate dehydrogenase: aroE (AS4_39490).

The pathway described above: Biosynthesis of various plant secondary metabolites - Acinetobacter guillouiae
KEGG pathway agu00999
Class: Metabolism > Biosynthesis of other secondary metabolites
